Methylerythritol phosphate pathway

Organism: Medicago truncatula
Source: Plant Reactome R-MTR-1119464; GO: isopentenyl diphosphate biosynthetic process, methylerythritol phosphate pathway (GO:0019288)

Inferred computationally, by protein orthology, from the curated rice pathway; names of forms and residue numbers follow that pathway's proteins.

Parent pathway: Cofactor biosyntheses

Steps, following the curated links (steps without a link are placed after those that make their inputs):

Step 1: 1-deoxy-D-xylulose-5-phosphate synthase
Reaction: GA3P + PYR → 1-deoxy-D-xylulose 5-phosphate + CO2
Compartment: plastid stroma
Catalysed by: 1-deoxy-D-xylulose-5-phosphate synthase, 1-deoxy-D-xylulose-5-phosphate synthase activity (EC 2.2.1.7)
Where:
  GA3P = D-glyceraldehyde 3-phosphate(2-)
  PYR = pyruvate
  1-deoxy-D-xylulose-5-phosphate synthase = any of Homologues of transketolase (LOC_OS05G33840.1), LOC11432476
  Homologues of transketolase (LOC_OS05G33840.1) = any of LOC11438335, LOC11405342

Step 2: 2-C-methyl-D-erythritol-4-phosphate+NADP+->1-deoxy-D-xylulose 5-phosphate+NADPH
Reaction: 1-deoxy-D-xylulose 5-phosphate + NADPH → 2-C-methyl-D-erythritol-4-phosphate + NADP+
Compartment: plastid stroma
Catalysed by: Homologues of 1-deoxy-D-xylulose 5-phosphate reductoisomerase (LOC_OS01G01710.1), 1-deoxy-D-xylulose-5-phosphate reductoisomerase activity (EC 1.1.1.267)
Where:
  2-C-methyl-D-erythritol-4-phosphate = 2-C-methyl-D-erythritol 4-(dihydrogen phosphate)
  Homologues of 1-deoxy-D-xylulose 5-phosphate reductoisomerase (LOC_OS01G01710.1) = any of LOC25500270, LOC11438073
Follows, from another pathway: 1-deoxy-D-xylulose-5-phosphate synthase (in Pyridoxal 5'-phosphate biosynthesis)
Leads to: step 3

Step 3: 2-C-methyl-D-erythritol 4-phosphate cytidylyltransferase
Reaction: 2-C-methyl-D-erythritol-4-phosphate + CTP → 4-(cytidine 5'-diphospho)-2-C-methyl-D-erythritol + PPi
Compartment: plastid stroma
Catalysed by: LOC25494363, 2-C-methyl-D-erythritol 4-phosphate cytidylyltransferase activity (EC 2.7.7.60)
Where:
  4-(cytidine 5'-diphospho)-2-C-methyl-D-erythritol = 4-CDP-2-C-methyl-D-erythritol
Leads to: step 4

Step 4: 4-(cytidine 5'-diphospho)-2-C-methyl-D-erythritol kinase
Reaction: 4-(cytidine 5'-diphospho)-2-C-methyl-D-erythritol + ATP → 2-phospho-4-(cytidine 5'-diphospho)-2-C-methyl-D-erythritol + ADP
Compartment: plastid stroma
Catalysed by: LOC25490472, 4-(cytidine 5'-diphospho)-2-C-methyl-D-erythritol kinase activity (EC 2.7.1.148)
Where:
  2-phospho-4-(cytidine 5'-diphospho)-2-C-methyl-D-erythritol = 4-CDP-2-C-methyl-D-erythritol 2-phosphate
Leads to: step 5

Step 5: 2-C-methyl-D-erythritol 2,4-cyclodiphosphate synthase
Reaction: 2-phospho-4-(cytidine 5'-diphospho)-2-C-methyl-D-erythritol → 2-C-methyl-D-erythritol-2,4-cyclodiphosphate + cytidine 5'-monophosphate
Compartment: plastid stroma
Catalysed by: 2-C-methyl-D-erythritol 2,4-cyclodiphosphate synthase., 2-C-methyl-D-erythritol 2,4-cyclodiphosphate synthase activity (EC 4.6.1.12)
Where:
  2-C-methyl-D-erythritol-2,4-cyclodiphosphate = 2-C-methyl-D-erythritol 2,4-cyclic diphosphate
  2-C-methyl-D-erythritol 2,4-cyclodiphosphate synthase. = any of LOC11443066, Homologues of eukaryotic aspartyl protease domain containing protein (LOC_OS07G40260.1)
  Homologues of eukaryotic aspartyl protease domain containing protein (LOC_OS07G40260.1) = any of LOC11411922, LOC11405718
Leads to: step 6

Step 6: 1-hydroxy-2-methyl-2-(E)-butenyl 4-diphosphate+H2O+a protein disulfide->2-C-methyl-D-erythritol-2,4-cyclodiphosphate+a protein dithiol
Reaction: 2-C-methyl-D-erythritol-2,4-cyclodiphosphate + a protein dithiol → 1-hydroxy-2-methyl-2-(E)-butenyl 4-diphosphate + a protein disulfide + H2O
Compartment: plastid stroma
Catalysed by: LOC11413255, oxidoreductase activity, acting on CH or CH2 groups, disulfide as acceptor (EC 1.17.4)
Where:
  a protein dithiol = protein dithiol
  1-hydroxy-2-methyl-2-(E)-butenyl 4-diphosphate = (2E)-4-hydroxy-3-methylbut-2-en-1-yl diphosphate
  a protein disulfide = protein disulfide

Step 7: 1-hydroxy-2-methyl-2-(E)-butenyl 4-diphosphate+NAD(P)H+H+->delta3-isopentenyl-PP+NAD(P)++H2O
Reaction: 1-hydroxy-2-methyl-2-(E)-butenyl 4-diphosphate + NAD(P)H + H+ → IPPP + H2O + NAD(P)+
Compartment: plastid stroma
Catalysed by: Homologues of 4-hydroxy-3-methylbut-2-enyl diphosphate reductase (LOC_OS03G52170.1), 4-hydroxy-3-methylbut-2-enyl diphosphate reductase activity (EC 1.17.7.4)
Where:
  NAD(P)H = any of NADH, NADPH
  IPPP = isopentenyl diphosphate(3-)
  NAD(P)+ = any of NAD+, NADP+
  Homologues of 4-hydroxy-3-methylbut-2-enyl diphosphate reductase (LOC_OS03G52170.1) = any of gene23681, LOC25492711
Leads to: step 8
Leads on, in another pathway, to: isopentenyl-diphosphate delta-isomerase (in Mevalonate pathway)

Step 8: Isopentenyl-diphosphate delta-isomerase
Reaction: IPPP → DMAPP
Compartment: plastid stroma
Where:
  DMAPP = prenyl diphosphate
Follows, from another pathway: diphosphomevalonate decarboxylase (in Mevalonate pathway)

Step 9: 1-hydroxy-2-methyl-2-(E)-butenyl 4-diphosphate+NAD(P)H+H+->dimethylallyl-PP+NAD(P)++H2O
Reaction: 1-hydroxy-2-methyl-2-(E)-butenyl 4-diphosphate + NAD(P)H + H+ → DMAPP + NAD(P)+ + H2O
Compartment: plastid stroma
Catalysed by: Homologues of 4-hydroxy-3-methylbut-2-enyl diphosphate reductase (LOC_OS03G52170.1), 4-hydroxy-3-methylbut-2-enyl diphosphate reductase activity (EC 1.17.7.4)

Members (13): LOC11405342, LOC11405718, LOC11411922, LOC11413255, LOC11432476, LOC11438073, LOC11438335, LOC11443066, LOC25490472, LOC25492711, LOC25494363, LOC25500270, gene23681